Clusters of the STRING functional association network
Organism: Streptomyces clavuligerus

Mixed, incl. Ergothioneine metabolic process, and Iron-sulfur cluster assembly: ANW16878.1, fprE, ANW17033.1, ANW17034.1, ANW17035.1, ANW17036.1, ANW17037.1, ANW17039.1, ANW17398.1, ANW21820.1, ANW20310.1, dgt, fprD, ANW20564.1, ANW20601.1, ANW20761.1, ANW20762.1, ANW20763.1, ANW20764.1, ANW20765.1, sufB, ANW20767.1, hcaC, ANW20769.1, ANW20770.1, ANW20771.1, ANW22061.1
Mixed, incl. Reductase C-terminal, and Iron-sulfur cluster assembly: ANW16878.1, fprE, ANW20310.1, dgt, fprD, ANW20564.1, ANW20601.1, ANW20761.1, ANW20762.1, ANW20763.1, ANW20764.1, ANW20765.1, sufB, ANW20767.1, hcaC, ANW20769.1, ANW20770.1, ANW20771.1, ANW22061.1
Mixed, incl. Iron-sulfur cluster assembly, and Aminotransferase class V domain: ANW16878.1, ANW20564.1, ANW20761.1, ANW20762.1, ANW20763.1, ANW20764.1, ANW20765.1, sufB, ANW20767.1, ANW20769.1, ANW20770.1, ANW20771.1, ANW22061.1
SUF system FeS cluster assembly, SufBD, and Cysteine desulfurase: sufB, ANW20767.1, ANW20769.1, ANW20770.1, ANW20771.1
Reductase C-terminal, and DUF218 domain: fprE, ANW20310.1, dgt, fprD, ANW20601.1, hcaC
Ergothioneine metabolic process: ANW17034.1, ANW17035.1, ANW17036.1, ANW17037.1, ANW17039.1
Mixed, incl. MOSC domain, and Acetyltransferase (GNAT) domain: ANW16726.1, ANW20511.1, ANW20512.1, ANW20514.1, ANW20515.1, ANW20516.1, ANW22037.1
Mixed, incl. Inositol phosphate metabolism, and CYTH-like domain superfamily: plc, ANW17181.1, ANW17401.1, ANW17616.1, ANW17617.1, ANW17619.1, ANW19029.1, ino, mmsB, ANW20138.1, ANW20139.1, ANW20140.1, ANW20143.1, ANW20144.1, ANW20145.1, ANW20146.1, ANW20147.1, ANW20148.1, ANW20149.1, gpmA1, ANW20151.1, ANW20152.1, ANW20153.1, plcA
Mostly uncharacterized, incl. Leucine-rich repeat, and Adenosylhomocysteinase activity: ANW20143.1, ANW20144.1, ANW20145.1, ANW20146.1, ANW20147.1, ANW20148.1, ANW20149.1, gpmA1, ANW20151.1, ANW20152.1, ANW20153.1
Mixed, incl. Adenosylhomocysteinase activity, and Sucrose-6F-phosphate phosphohydrolase: ANW20143.1, ANW20144.1, ANW20145.1, ANW20146.1, ANW20147.1, ANW20148.1
Phosphoesterase, and Inositol phosphate phosphatase activity: plc, ANW17401.1, ANW17619.1, ANW19029.1, ino, plcA
RNA pseudouridylate synthase, and 50S ribosomal protein L30e-like: obgE, rsfS, ANW20638.1, ANW20956.1, ANW21027.1, ANW21063.1
Mostly uncharacterized, incl. Bifunctional DNA primase/polymerase, N-terminal, and Tetratricopeptide-like helical domain superfamily: ANW16858.1, ANW17238.1, ANW17300.1, ANW17350.1, ANW17495.1, ANW17499.1, ANW17541.1, ANW17615.1, ANW17721.1, ANW17808.1, ANW17852.1, ANW17853.1, ANW18041.1, ANW18042.1, ANW21852.1, ANW18270.1, ANW18271.1, ANW18377.1, ANW18449.1, ANW18470.1, ANW18782.1, ANW18819.1, ANW18821.1, ANW18827.1, ANW18922.1, ANW18923.1, ANW18985.1, ANW19020.1, ANW21919.1, ANW21920.1, ANW19209.1, ANW19277.1, ANW19325.1, ANW19357.1, ANW21954.1, ANW21972.1, ANW19715.1, ANW19742.1, ANW19932.1, ANW19933.1, ANW20057.1, uspA, ANW20222.1, ANW20249.1, ANW20376.1, ANW20416.1, ANW20523.1, ANW20824.1, ANW20959.1, ANW21038.1, ANW21456.1, ANW21458.1, ANW21596.1, ANW22130.1
Mostly uncharacterized, incl. Tetratricopeptide-like helical domain superfamily, and Bifunctional DNA primase/polymerase, N-terminal: ANW17238.1, ANW17499.1, ANW17541.1, ANW17615.1, ANW17808.1, ANW17852.1, ANW18041.1, ANW18042.1, ANW21852.1, ANW18470.1, ANW18782.1, ANW18819.1, ANW18821.1, ANW18922.1, ANW18923.1, ANW18985.1, ANW19020.1, ANW21919.1, ANW21920.1, ANW19209.1, ANW19277.1, ANW19325.1, ANW21954.1, ANW21972.1, ANW19715.1, ANW19932.1, ANW19933.1, uspA, ANW20249.1, ANW20416.1, ANW20523.1, ANW20824.1, ANW20959.1, ANW21458.1, ANW21596.1, ANW22130.1
Mixed, incl. Tetratricopeptide-like helical domain superfamily, and Bifunctional DNA primase/polymerase, N-terminal: ANW17238.1, ANW17499.1, ANW17541.1, ANW17852.1, ANW18041.1, ANW18042.1, ANW21852.1, ANW18470.1, ANW18782.1, ANW18819.1, ANW18821.1, ANW18985.1, ANW19020.1, ANW21919.1, ANW21920.1, ANW19209.1, ANW19277.1, ANW19325.1, ANW21954.1, ANW21972.1, ANW19715.1, uspA, ANW20249.1, ANW20416.1, ANW20523.1, ANW20824.1, ANW20959.1, ANW21458.1, ANW21596.1, ANW22130.1
Mostly uncharacterized, incl. Translation initiation factor activity, and Bacterial PH domain: ANW17499.1, ANW17541.1, ANW21852.1, ANW18470.1, ANW18985.1, ANW19020.1, ANW21919.1, ANW21920.1, ANW19209.1, ANW19277.1, ANW19325.1, ANW21954.1, ANW21972.1, ANW19715.1, ANW20249.1, ANW20416.1, ANW20824.1, ANW21458.1, ANW21596.1, ANW22130.1
Mixed, incl. Translation initiation factor activity, and DoxX family: ANW17499.1, ANW17541.1, ANW21852.1, ANW18985.1, ANW19020.1, ANW21919.1, ANW19209.1, ANW21954.1, ANW21972.1, ANW20249.1, ANW20416.1, ANW20824.1, ANW21596.1
Mixed, incl. DoxX family, and Chaperone J-domain superfamily: ANW17541.1, ANW21852.1, ANW18985.1, ANW19209.1, ANW20249.1, ANW20824.1, ANW21596.1
Translation initiation factor activity, and Asparagine synthase: ANW19020.1, ANW21919.1, ANW21954.1, ANW21972.1, ANW20416.1
Mixed, incl. Bacterial PH domain, and Bifunctional DNA primase/polymerase, N-terminal: ANW18470.1, ANW21920.1, ANW19277.1, ANW19325.1, ANW19715.1, ANW21458.1, ANW22130.1
Mixed, incl. Collagen binding, and Tetracyclin repressor-like, C-terminal domain: ANW17852.1, ANW18041.1, ANW18042.1, ANW18782.1, ANW18819.1, ANW18821.1, ANW20959.1
Unfolded protein binding, and ATP-dependent peptidase activity: ftsH2, lonA, groEL1, groES1, ANW18945.1, groEL2, ANW19231.1, dnaK, grpE, dnaJ, ANW19467.1, clpB, ftsH1, ANW19702.1, ANW20045.1, clpP-2, clpP, clpX, hrcA, dnaJ-2, ANW20719.1, BB341_25700, ANW21400.1, htpG
Mixed, incl. Peptidase M6-like, domain, and Protein of unknown function DUF6545: ANW16858.1, ANW17300.1, ANW17350.1, ANW17495.1, ANW17721.1, ANW17853.1, ANW18377.1, ANW18449.1, ANW18827.1, ANW19357.1, ANW19742.1, ANW20057.1, ANW20222.1, ANW20376.1, ANW21038.1, ANW21456.1
Mixed, incl. Dihydroorotate dehydrogenase activity, and Fusaric acid resistance protein-like: ANW17721.1, ANW17853.1, ANW20057.1, ANW20376.1, ANW21456.1
Unfolded protein binding, and Protein quality control for misfolded or incompletely synthesized proteins: lonA, groEL1, groES1, groEL2, dnaK, grpE, dnaJ, ANW19467.1, clpB, ANW19702.1, clpP-2, clpP, clpX, hrcA, dnaJ-2, BB341_25700, ANW21400.1, htpG
Protein of unknown function DUF6545, and Reductive iron assimilation: ANW17300.1, ANW17350.1, ANW17495.1, ANW18449.1, ANW21038.1
Unfolded protein binding: groEL1, groES1, groEL2, dnaK, grpE, dnaJ, hrcA, dnaJ-2, BB341_25700, ANW21400.1, htpG
Mixed, incl. Transglycosylase SLT domain 1, and GlcNAc-PI de-N-acetylase: ANW21750.1, ANW21880.1, ANW18820.1, ANW21917.1, ANW19048.1, ANW19049.1, ANW19050.1, ANW19051.1, ANW19052.1, ANW19053.1
Mixed, incl. Protein secretion, and Twin-arginine translocation pathway, signal sequence: ANW19049.1, ANW19050.1, ANW19051.1, ANW19052.1, ANW19053.1
De novo post-translational protein folding, and Heat shock protein 70 family: groEL1, groES1, groEL2, dnaK, grpE, dnaJ
Mixed, incl. Redox-active center, and Peptidoglycan biosynthesis protein MurJ: trxA, trxB, ANW19265.1, ANW19266.1, ANW19267.1, ANW19268.1, ANW19269.1
Mixed, incl. Protein secretion, and Chromosome segregation: ANW19828.1, ANW19829.1, ANW19830.1, ANW19831.1, ANW19832.1
Mixed, incl. Htaa, and Tetratricopeptide repeats: ANW17377.1, ANW17490.1, ANW18183.1, ANW18434.1, ANW18566.1, ANW18814.1, ANW18870.1, ANW19472.1, ANW19691.1, ANW20044.1, ANW20197.1, ANW20449.1, ANW20453.1, ANW20454.1, ANW20455.1, ANW20885.1, ANW21031.1, ANW21032.1
Mixed, incl. Htaa, and Tetratricopeptide repeats: ANW17377.1, ANW18434.1, ANW18566.1, ANW18814.1, ANW18870.1, ANW19472.1, ANW20044.1, ANW20197.1, ANW20449.1, ANW20453.1, ANW20454.1, ANW20455.1, ANW20885.1
Mixed, incl. TPR repeat, and PGBD superfamily: ANW17377.1, ANW18434.1, ANW18566.1, ANW20044.1, ANW20197.1
Mixed, incl. Domin of unknown function DUF5937, and Purine catabolism PurC-like domain: ANW17490.1, ANW18183.1, ANW19691.1, ANW21031.1, ANW21032.1
Mixed, incl. Alpha/beta hydrolase, and Glycosyltransferase RgtA/B/C/D-like: ANW18753.1, ANW18754.1, ANW18755.1, ANW18756.1, ANW19497.1, ANW20195.1, ANW21039.1
Mixed, incl. Alpha/beta hydrolase, and Domain of unknown function DUF4429: ANW16897.1, ANW20130.1, ANW20361.1, ANW20362.1, ANW20363.1
Mixed, incl. Penicillinase repressor, and Peptidase M48: ANW16889.1, ANW16890.1, ANW19699.1, ANW21465.1, ANW21466.1, ANW21467.1, ANW21468.1
Mixed, incl. Negative regulation of growth, and Transcription regulator, HTH DeoR-type, conserved site: ANW21143.1, ANW21146.1, ANW21147.1, ANW21491.1, ANW21492.1, ANW21493.1
